Path2Models BMID000000142829: Butirosin and neomycin biosynthesis
Organism: Methanosaeta harundinacea (strain 6Ac)
1 reaction and 1 gene.
The model assigns no subsystems; reactions are grouped by the KEGG pathway of their KEGG reaction, so a group may be only a fragment of its pathway. Arrows are two-way because the pipeline did not curate directions.

1. ATP:D-glucose 6-phosphotransferase, EC 2.7.1.1, 2.7.1.2
   H(+) + beta-D-glucose 6-phosphate(2-) + ADP <-> ATP + D-glucopyranose  (intracellular)
   Genes: MHAR_RS04640